Exchange/demand reaction in Burkholderiales bacterium 1 1 47
Subsystem of AGORA2 Burkholderiales bacterium 1 1 47, a genome-scale metabolic model of Burkholderiales bacterium 1 1 47, version 2.01. It holds 109 reactions and 100 genes.

- ATP + H2O → ADP + H+ + phosphate in the cytosol. Demand for ATP, Cytosolic, no gene assigned.
- → DNA replication in the cytosol. DNA replication, encoded by 469610.4.peg.118 and 469610.4.peg.119 and 469610.4.peg.1661 and 469610.4.peg.1711 and 469610.4.peg.1712 and 469610.4.peg.1798 and 469610.4.peg.1807 and 469610.4.peg.1972 and 469610.4.peg.259 and 469610.4.peg.260 and 469610.4.peg.261 and 469610.4.peg.288 and 469610.4.peg.341 and 469610.4.peg.361 and 469610.4.peg.387.
- → Protein biosynthesis in the cytosol. Protein biosynthesis, encoded by 469610.4.peg.127 and 469610.4.peg.1299 and 469610.4.peg.1421 and 469610.4.peg.1438 and 469610.4.peg.1440 and 469610.4.peg.1441 and 469610.4.peg.1442 and 469610.4.peg.1443 and 469610.4.peg.1506 and 469610.4.peg.1588 and 469610.4.peg.1590 and 469610.4.peg.1591 and 469610.4.peg.1631 and 469610.4.peg.1646 and 469610.4.peg.1651 and 469610.4.peg.1652 and 469610.4.peg.1659 and 469610.4.peg.167 and 469610.4.peg.1800 and 469610.4.peg.1891 and 469610.4.peg.1977 and 469610.4.peg.205 and 469610.4.peg.206 and 469610.4.peg.207 and 469610.4.peg.2138 and 469610.4.peg.2142 and 469610.4.peg.2143 and 469610.4.peg.2213 and 469610.4.peg.2218 and 469610.4.peg.2219 and 469610.4.peg.223 and 469610.4.peg.262 and 469610.4.peg.355 and 469610.4.peg.440 and 469610.4.peg.443 and 469610.4.peg.509 and 469610.4.peg.616 and 469610.4.peg.668 and 469610.4.peg.672 and 469610.4.peg.71 and 469610.4.peg.719 and 469610.4.peg.808 and 469610.4.peg.92 and 469610.4.peg.93 and 469610.4.peg.934 and 469610.4.peg.949 and 469610.4.peg.950 and 469610.4.peg.951 and 469610.4.peg.954 and 469610.4.peg.955 and 469610.4.peg.958 and 469610.4.peg.961 and 469610.4.peg.962 and 469610.4.peg.963 and 469610.4.peg.964 and 469610.4.peg.965 and 469610.4.peg.966 and 469610.4.peg.967 and 469610.4.peg.968 and 469610.4.peg.970 and 469610.4.peg.971 and 469610.4.peg.972 and 469610.4.peg.973 and 469610.4.peg.974 and 469610.4.peg.975 and 469610.4.peg.976 and 469610.4.peg.977 and 469610.4.peg.978 and 469610.4.peg.979 and 469610.4.peg.980 and 469610.4.peg.982 and 469610.4.peg.983 and 469610.4.peg.985 and 469610.4.peg.986 and 469610.4.peg.988.
- → RNA transcription in the cytosol. RNA transcription, encoded by 469610.4.peg.1091 and 469610.4.peg.165 and 469610.4.peg.1663 and 469610.4.peg.184 and 469610.4.peg.492 and 469610.4.peg.517 and 469610.4.peg.670 and 469610.4.peg.952 and 469610.4.peg.953 and 469610.4.peg.987.
Boundary reactions, cytosol, leaves the system: 5-deoxyribose; Sodium.
Boundary reactions, extracellular space, both ways: 2-Demethylmenaquinone 8; 5-Fluorouracil; 7-Aminoclonazepam; L-cysteate(1-); L-alanine; L-alanyl-L-aspartate; L-alanyl-L-glutamine; L-alanyl-L-glutamate; L-alanylglycine; L-alanyl-L-histidine; L-alanyl-L-leucine; L-alanyl-L-threonine; 7-Amino Nitrozepam; L-asparagine; L-aspartate; Biotin; butanesulfonate; calcium(2+); Cadmium; L-cysteinylglycine; Chloramphenicol; Choline; Citrate; Chloride; Carbon dioxide; Co2+; Cu2+; Clonazepam; Dimethyl sulfide; Dimethyl sulfoxide; ethanesulfonate; 5-Fluorocytosine; Fe2+; Fe3+; Formate; Fumarate; L-glutamine; L-glutamate; Glycyl-L-asparagine; Glycyl-L-aspartate; Gly-Cys; Glycyl-L-glutamine; Glycyl-L-glutamate; Glycylleucine; Glycyl-L-methionine; Glycylphenylalanine; Glycylproline; Glycyl-L-tyrosine; proton; Water; Hydrogen sulfide; Hexadecanoate (n-C16:0); hexanesulfonate; Hg2+; Hypoxanthine; Indole; Isethionic acid; potassium; L-malate; D-Methionine; L-methionine; L-methionyl-L-alanine; L-Methionine Sulfoxide; magnesium; Mn2+; 3-(n-Morpholino)Propanesulfonic Acid; Menaquinone 8; methanesulfonate; Sodium; Nitrosochloramphenicol; Ammonium; NMN; Nitrite; Nitrate; Nitrazepam, Benzalin, Neozepam; O2; octadecanoate (n-C18:0); Ornithine; Lead; L-phenylalanine; hydrogenphosphate; (R)-Pantothenate; Diphosphate; L-proline; Putrescine; Pyridoxal; Riboflavin; O-Succinylbenzoyl-CoA; L-serine; Sulfite; sulfate; Succinate; sulfoacetate; Taurine; Thiamin; trimethylamine; Trimethylamine N-oxide; L-tryptophan; thiosulfate(2-); tetradecanoate (n-C14:0); uracil; Zinc.
Boundary reactions, cytosol, both ways: Produced biomass.

Genes: 469610.4.peg.118, 469610.4.peg.119, 469610.4.peg.1661, 469610.4.peg.1711, 469610.4.peg.1712, 469610.4.peg.1798, 469610.4.peg.1807, 469610.4.peg.1972, 469610.4.peg.259, 469610.4.peg.260, 469610.4.peg.261, 469610.4.peg.288, 469610.4.peg.341, 469610.4.peg.361, 469610.4.peg.387, 469610.4.peg.127, 469610.4.peg.1299, 469610.4.peg.1421, 469610.4.peg.1438, 469610.4.peg.1440, 469610.4.peg.1441, 469610.4.peg.1442, 469610.4.peg.1443, 469610.4.peg.1506, 469610.4.peg.1588, 469610.4.peg.1590, 469610.4.peg.1591, 469610.4.peg.1631, 469610.4.peg.1646, 469610.4.peg.1651, 469610.4.peg.1652, 469610.4.peg.1659, 469610.4.peg.167, 469610.4.peg.1800, 469610.4.peg.1891, 469610.4.peg.1977, 469610.4.peg.205, 469610.4.peg.206, 469610.4.peg.207, 469610.4.peg.2138, 469610.4.peg.2142, 469610.4.peg.2143, 469610.4.peg.2213, 469610.4.peg.2218, 469610.4.peg.2219, 469610.4.peg.223, 469610.4.peg.262, 469610.4.peg.355, 469610.4.peg.440, 469610.4.peg.443, 469610.4.peg.509, 469610.4.peg.616, 469610.4.peg.668, 469610.4.peg.672, 469610.4.peg.71, 469610.4.peg.719, 469610.4.peg.808, 469610.4.peg.92, 469610.4.peg.93, 469610.4.peg.934, 469610.4.peg.949, 469610.4.peg.950, 469610.4.peg.951, 469610.4.peg.954, 469610.4.peg.955, 469610.4.peg.958, 469610.4.peg.961, 469610.4.peg.962, 469610.4.peg.963, 469610.4.peg.964, 469610.4.peg.965, 469610.4.peg.966, 469610.4.peg.967, 469610.4.peg.968, 469610.4.peg.970, 469610.4.peg.971, 469610.4.peg.972, 469610.4.peg.973, 469610.4.peg.974, 469610.4.peg.975, 469610.4.peg.976, 469610.4.peg.977, 469610.4.peg.978, 469610.4.peg.979, 469610.4.peg.980, 469610.4.peg.982, 469610.4.peg.983, 469610.4.peg.985, 469610.4.peg.986, 469610.4.peg.988, 469610.4.peg.1091, 469610.4.peg.165, 469610.4.peg.1663, 469610.4.peg.184, 469610.4.peg.492, 469610.4.peg.517, 469610.4.peg.670, 469610.4.peg.952, 469610.4.peg.953, 469610.4.peg.987